FAD biosynthesis in Carnobacterium maltaromaticum LMA28

Class: Cofactor biosynthesis. Proteins placed by automatic annotation (unreviewed entries).

Sub-pathway: FAD from FMN
Step 1 of 1: FAD synthase (EC 2.7.7.2); riboflavin kinase (EC 2.7.1.26). Genes: ribF (BN424_1906, K8E4D1)
  FMN + ATP + H(+) = FAD + diphosphate [RHEA:17237]
  riboflavin + ATP = FMN + ADP + H(+) [RHEA:14357]
